Arginine and proline metabolism - Salicibibacter cibarius
KEGG pathway scia00330
Organism: Salicibibacter cibarius (Prokaryotes > Bacteria > Bacilli > Salicibibacter)
Genes are placed on KEGG's reference pathway by orthology. The organism may not use every step.
Class: Metabolism > Amino acid metabolism

## Proline metabolism (module M00972, complete in this genome)
1. L-Ornithine <=> L-Glutamate 5-semialdehyde. L-Ornithine + 2-Oxoglutarate <=> L-Glutamate 5-semialdehyde + L-Glutamate (R00667, EC 2.6.1.13). Catalysed by ornithine--oxo-acid transaminase: HUG15_10125.
2. L-Glutamate 5-semialdehyde <=> (S)-1-Pyrroline-5-carboxylate. L-Glutamate 5-semialdehyde <=> (S)-1-Pyrroline-5-carboxylate + H2O (R03314). Non-enzymatic.
3. (S)-1-Pyrroline-5-carboxylate <=> L-Proline. L-Proline + NAD+ <=> (S)-1-Pyrroline-5-carboxylate + NADH + H+ (R01248, EC 1.5.1.2). Catalysed by pyrroline-5-carboxylate reductase: proC (HUG15_15055). Alternatively: L-Proline + NADP+ <=> (S)-1-Pyrroline-5-carboxylate + NADPH + H+ (R01251, EC 1.5.1.2). Catalysed by pyrroline-5-carboxylate reductase: proC.
4. L-Proline => (S)-1-Pyrroline-5-carboxylate. L-Proline + Quinone <=> (S)-1-Pyrroline-5-carboxylate + Hydroquinone (R01253, EC 1.5.5.2). Catalysed by proline dehydrogenase: HUG15_18625, HUG15_08945.

## Proline biosynthesis, glutamate => proline (module M00015, complete in this genome)
1. L-Glutamate => L-Glutamyl 5-phosphate. ATP + L-Glutamate <=> ADP + L-Glutamyl 5-phosphate (R00239, EC 2.7.2.11). Catalysed by glutamate 5-kinase: proB (HUG15_15045).
2. L-Glutamyl 5-phosphate => L-Glutamate 5-semialdehyde. L-Glutamate 5-semialdehyde + Orthophosphate + NADP+ <=> L-Glutamyl 5-phosphate + NADPH + H+ (R03313, EC 1.2.1.41). Catalysed by glutamate-5-semialdehyde dehydrogenase: HUG15_15050.
3. L-Glutamate 5-semialdehyde <=> (S)-1-Pyrroline-5-carboxylate. L-Glutamate 5-semialdehyde <=> (S)-1-Pyrroline-5-carboxylate + H2O (R03314). Non-enzymatic.
4. (S)-1-Pyrroline-5-carboxylate <=> L-Proline. Reaction R01251 (proC), as in step 3 of module M00972.

## Further reactions
  Agmatine => Putrescine. Agmatine + H2O <=> Putrescine + Urea (R01157, EC 3.5.3.11). Catalysed by agmatinase: HUG15_08010, speB (HUG15_09425).
  N4-Acetylaminobutanal => 4-Acetamidobutanoate. N4-Acetylaminobutanal + NAD+ + H2O <=> 4-Acetamidobutanoate + NADH + H+ (R05050, EC 1.2.1.3). Catalysed by aldehyde dehydrogenase (NAD+): HUG15_15835, HUG15_20530, HUG15_09470.
  L-Glutamate 5-semialdehyde => L-Glutamate. L-Glutamate 5-semialdehyde + NADP+ + H2O <=> L-Glutamate + NADPH + H+ (R13148, EC 1.2.1.88). Catalysed by 1-pyrroline-5-carboxylate dehydrogenase: pruA (HUG15_04760).
  L-Arginine => L-Ornithine. L-Arginine + H2O <=> L-Ornithine + Urea (R00551, EC 3.5.3.1). Catalysed by arginase: HUG15_19130, HUG15_07515, rocF (HUG15_10100).
  4-Guanidinobutanamide => 4-Guanidinobutanoate. 4-Guanidinobutanamide + H2O <=> 4-Guanidinobutanoate + Ammonia (R03180, EC 3.5.1.4). Catalysed by amidase: HUG15_04640, HUG15_02860.
  Agmatine => N-Carbamoylputrescine. Agmatine + H2O <=> N-Carbamoylputrescine + Ammonia (R01416, EC 3.5.3.12). Catalysed by agmatine deiminase: aguA (HUG15_09495).
  4-Aminobutyraldehyde => 4-Aminobutanoate. 4-Aminobutyraldehyde + NADP+ + H2O <=> 4-Aminobutanoate + NADPH + H+ (R01986, EC 1.2.1.3). Catalysed by aldehyde dehydrogenase (NAD+): HUG15_15835, HUG15_20530, HUG15_09470.
  4-Aminobutyraldehyde => 4-Aminobutanoate. 4-Aminobutyraldehyde + NAD+ + H2O <=> 4-Aminobutanoate + NADH + H+ (R02549, EC 1.2.1.3). Catalysed by aldehyde dehydrogenase (NAD+): HUG15_15835, HUG15_20530, HUG15_09470.
  N-Methylhydantoin <=> N-Carbamoylsarcosine. ATP + N-Methylhydantoin + 2 H2O <=> ADP + Orthophosphate + N-Carbamoylsarcosine (R03187, EC 3.5.2.14). Catalysed by N-methylhydantoinase A: HUG15_20620, HUG15_21760, HUG15_09285; N-methylhydantoinase B: HUG15_20615, HUG15_20980, HUG15_21755, HUG15_09295.
  L-Glutamate 5-semialdehyde => L-Glutamate. L-Glutamate 5-semialdehyde + NAD+ + H2O <=> L-Glutamate + NADH + H+ (R00245, EC 1.2.1.88). Catalysed by 1-pyrroline-5-carboxylate dehydrogenase: pruA.
  (S)-1-Pyrroline-5-carboxylate => L-Glutamate. (S)-1-Pyrroline-5-carboxylate + NAD+ + 2 H2O <=> L-Glutamate + NADH + H+ (R00707, EC 1.2.1.88). Catalysed by 1-pyrroline-5-carboxylate dehydrogenase: pruA.
  L-1-Pyrroline-3-hydroxy-5-carboxylate => Hydroxyproline. Hydroxyproline + NAD+ <=> L-1-Pyrroline-3-hydroxy-5-carboxylate + NADH + H+ (R03291, EC 1.5.1.2). Catalysed by pyrroline-5-carboxylate reductase: proC.
  L-1-Pyrroline-3-hydroxy-5-carboxylate => Hydroxyproline. Hydroxyproline + NADP+ <=> L-1-Pyrroline-3-hydroxy-5-carboxylate + NADPH + H+ (R03293, EC 1.5.1.2). Catalysed by pyrroline-5-carboxylate reductase: proC.
  L-4-Hydroxyglutamate semialdehyde => L-erythro-4-Hydroxyglutamate. L-erythro-4-Hydroxyglutamate + NADH + H+ <=> L-4-Hydroxyglutamate semialdehyde + NAD+ + H2O (R05051, EC 1.2.1.88). Catalysed by 1-pyrroline-5-carboxylate dehydrogenase: pruA.
  L-erythro-4-Hydroxyglutamate => (4R)-4-Hydroxy-2-oxoglutarate. L-erythro-4-Hydroxyglutamate + 2-Oxoglutarate <=> (4R)-4-Hydroxy-2-oxoglutarate + L-Glutamate (R05052, EC 2.6.1.1). Catalysed by aspartate aminotransferase: HUG15_11080.
  L-erythro-4-Hydroxyglutamate => (4R)-4-Hydroxy-2-oxoglutarate. D-Aspartate + (4R)-4-Hydroxy-2-oxoglutarate <=> Oxaloacetate + L-erythro-4-Hydroxyglutamate (R05053, EC 2.6.1.21). Catalysed by D-alanine transaminase: dat (HUG15_10255).
  L-1-Pyrroline-3-hydroxy-5-carboxylate => L-erythro-4-Hydroxyglutamate. L-1-Pyrroline-3-hydroxy-5-carboxylate + NAD+ + 2 H2O <=> L-erythro-4-Hydroxyglutamate + NADH + H+ (R04444, EC 1.2.1.88). Catalysed by 1-pyrroline-5-carboxylate dehydrogenase: pruA.
  L-1-Pyrroline-3-hydroxy-5-carboxylate => L-erythro-4-Hydroxyglutamate. L-1-Pyrroline-3-hydroxy-5-carboxylate + NADP+ + 2 H2O <=> L-erythro-4-Hydroxyglutamate + NADPH + H+ (R04445, EC 1.2.1.88). Catalysed by 1-pyrroline-5-carboxylate dehydrogenase: pruA.
  L-Proline <=> D-Proline (R01255, EC 5.1.1.4). Catalysed by proline racemase: HUG15_20490, HUG15_20495.
  cis-3-Hydroxy-L-proline => 1-Pyrroline-2-carboxylate. cis-3-Hydroxy-L-proline <=> 1-Pyrroline-2-carboxylate + H2O (R11625, EC 4.2.1.171). Catalysed by cis-L-3-hydroxyproline dehydratase: HUG15_20565.

## Modules complete in this genome
  Proline biosynthesis, glutamate => proline (M00015)
  Proline degradation, proline => glutamate (M00970)
  Proline metabolism (M00972)
